MapMan bin: Phytohormone action > signalling peptides > NCRP (non-cysteine-rich-peptide) category > DVL/ROT-peptide activity > DVL/RTFL-precursor polypeptide
Species: Gossypium hirsutum
Database: MapMan bin assignment (PLAZA 5.0)
Identifier: 11.10.1.6.1
Parent bin: Phytohormone action > signalling peptides > NCRP (non-cysteine-rich-peptide) category > DVL/ROT-peptide activity

Genes assigned to this bin (57):
- Gohir.A02G028800
- Gohir.A04G072400
- Gohir.A05G021200
- Gohir.A05G093900
- Gohir.A05G142400
- Gohir.A05G170700
- Gohir.A05G293900
- Gohir.A05G348600
- Gohir.A05G411700
- Gohir.A06G142100
- Gohir.A07G168701
- Gohir.A08G069550
- Gohir.A09G046900
- Gohir.A09G147800
- Gohir.A10G049600
- Gohir.A10G114871
- Gohir.A10G203600
- Gohir.A10G220900
- Gohir.A11G006950
- Gohir.A11G098533
- Gohir.A11G121301
- Gohir.A11G324200
- Gohir.A12G006000
- Gohir.A12G170400
- Gohir.A13G018500
- Gohir.A13G053100
- Gohir.A13G196900
- Gohir.A13G227216
- Gohir.D02G036500
- Gohir.D04G004300
- Gohir.D04G063900
- Gohir.D04G111000
- Gohir.D05G022600
- Gohir.D05G094400
- Gohir.D05G144700
- Gohir.D05G173750
- Gohir.D05G294600
- Gohir.D06G147900
- Gohir.D07G004000
- Gohir.D07G179500
- Gohir.D08G077866
- Gohir.D09G047400
- Gohir.D09G143600
- Gohir.D10G050300
- Gohir.D10G152401
- Gohir.D10G211700
- Gohir.D10G233100
- Gohir.D11G006050
- Gohir.D11G103133
- Gohir.D11G126400
- Gohir.D11G343300
- Gohir.D12G005500
- Gohir.D12G173600
- Gohir.D13G019500
- Gohir.D13G069701
- Gohir.D13G202200
- Gohir.D13G232500
